Pentose phosphate pathway in Actinoplanes philippinensis

Class: Carbohydrate degradation. Proteins placed by automatic annotation (unreviewed entries).

Sub-pathway: D-glyceraldehyde 3-phosphate and beta-D-fructose 6-phosphate from D-ribose 5-phosphate and D-xylulose 5-phosphate (non-oxidative stage)
Step 2 of 3: transaldolase (EC 2.2.1.2). Genes: tal (SAMN05421541_102270, A0A1I2BEI8)
  D-sedoheptulose 7-phosphate + D-glyceraldehyde 3-phosphate = D-erythrose 4-phosphate + beta-D-fructose 6-phosphate [RHEA:17053]

Sub-pathway: D-ribulose 5-phosphate from D-glucose 6-phosphate (oxidative stage)
Step 1 of 3: glucose-6-phosphate dehydrogenase (NADP(+)) (EC 1.1.1.49); glucose-6-phosphate dehydrogenase [NAD(P)(+)] (EC 1.1.1.363). Genes: zwf (SAMN05421541_102271, A0A1I2BEL1), zwf (SAMN05421541_103264, A0A1I2CX88)
  D-glucose 6-phosphate + NADP(+) = 6-phospho-D-glucono-1,5-lactone + NADPH + H(+) [RHEA:15841]
Step 2 of 3: 6-phosphogluconolactonase (EC 3.1.1.31). Genes: pgl (SAMN05421541_102273, A0A1I2BDZ2)
  6-phospho-D-glucono-1,5-lactone + H2O = 6-phospho-D-gluconate + H(+) [RHEA:12556]
Step 3 of 3: phosphogluconate dehydrogenase (NADP(+)-dependent, decarboxylating) (EC 1.1.1.44). Genes: SAMN05421541_10343 (A0A1I2CLI0)
  6-phospho-D-gluconate + NADP(+) = D-ribulose 5-phosphate + CO2 + NADPH [RHEA:10116]
